A KEGG organism pathway
Organism: Trichosurus vulpecula (common brushtail) (Eukaryotes > Animals > Mammals > other Metatheria)
Derived from the reference map by orthology, which does not show that the pathway is active here.

## Genes
- UBE2R2 (118831724): ubiquitin-conjugating enzyme E2 R [K02207; EC 2.3.2.23]
- CDC34 (118834791): ubiquitin-conjugating enzyme E2 R [K02207; EC 2.3.2.23]
- 118839412: ubiquitin-conjugating enzyme E2 R [K02207; EC 2.3.2.23]
- 118838568: ubiquitin-like [K02927]
- 118844844: ubiquitin-60S ribosomal protein L40-like [K02927]
- 118846974: ubiquitin-60S ribosomal protein L40-like [K02927]
- 118852356: ubiquitin-60S ribosomal protein L40-like [K02927]
- 118830031: ubiquitin-40S ribosomal protein S27a-like [K02977]
- RPS27A (118841518): ubiquitin-40S ribosomal protein S27a [K02977]
- 118843209: ubiquitin-like [K02977]
- 118846175: ubiquitin-40S ribosomal protein S27a-like [K02977]
- SKP1 (118841367): S-phase kinase-associated protein 1 [K03094]
- TRAF6 (118853553): TNF receptor-associated factor 6 [K03175; EC 2.3.2.27]
- UBA1 (118833354): ubiquitin-activating enzyme E1 [K03178; EC 6.2.1.45]
- CUL1 (118850250): cullin 1 [K03347]
- ANAPC1 (118843301): anaphase-promoting complex subunit 1 [K03348]
- ANAPC2 (118843877): anaphase-promoting complex subunit 2 [K03349]
- CDC27 (118846381): (RefSeq) cell division cycle protein 27 homolog isoform X1 [K03350]
- ANAPC4 (118853749): anaphase-promoting complex subunit 4 [K03351]
- ANAPC5 (118834269): anaphase-promoting complex subunit 5 [K03352]
- CDC16 (118846330): (RefSeq) cell division cycle protein 16 homolog [K03353]
- ANAPC7 (118829128): anaphase-promoting complex subunit 7 [K03354]
- CDC23 (118844752): anaphase-promoting complex subunit 8 [K03355]
- ANAPC10 (118853512): anaphase-promoting complex subunit 10 [K03357]
- ANAPC11 (118847794): anaphase-promoting complex subunit 11 [K03358]
- CDC26 (118843571): anaphase-promoting complex subunit 12 [K03359]
- BTRC (118828271): F-box and WD-40 domain protein 1/11 [K03362]
- FBXW11 (118843006): F-box and WD-40 domain protein 1/11 [K03362]
- 118831087: cell division cycle 20, cofactor of APC complex [K03363]
- CDC20 (118845525): cell division cycle 20, cofactor of APC complex [K03363]
- 118833055: fizzy-related protein homolog [K03364]
- FZR1 (118850123): fizzy-related protein homolog [K03364]
- RBX1 (118852353): E3 ubiquitin-protein ligase RBX1 [K03868; EC 2.3.2.32]
- CUL3 (118846221): cullin 3 [K03869]
- CUL2 (118850553): cullin 2 [K03870]
- VHL (118831402): von Hippel-Lindau disease tumor supressor [K03871]
- ELOC (118853944): elongin-C [K03872]
- SKP2 (118829143): F-box and leucine-rich repeat protein 1 (S-phase kinase-associated protein 2) [K03875]
- MAP3K1 (118852694): mitogen-activated protein kinase kinase kinase 1 [K04416; EC 2.7.11.25]
- SIAH1 (118843843): E3 ubiquitin-protein ligase SIAH1 [K04506; EC 2.3.2.27]
- 118829889: ubiquitin-conjugating enzyme E2 L3 [K04552; EC 2.3.2.23]
- UBE2L3 (118848017): ubiquitin-conjugating enzyme E2 L3 [K04552; EC 2.3.2.23]
- UBE2L6 (118855271): ubiquitin/ISG15-conjugating enzyme E2 L6 [K04553; EC 2.3.2.23]
- UBE2G2 (118858755): ubiquitin-conjugating enzyme E2 G2 [K04555; EC 2.3.2.23]
- PRKN (118855905): parkin [K04556; EC 2.3.2.31]
- UBE2K (118853188): ubiquitin-conjugating enzyme (huntingtin interacting protein 2) [K04649; EC 2.3.2.23]
- SMURF1 (118833797): E3 ubiquitin ligase SMURF1/2 [K04678; EC 2.3.2.26]
- SMURF2 (118846612): E3 ubiquitin ligase SMURF1/2 [K04678; EC 2.3.2.26]
- SOCS1 (118831747): suppressor of cytokine signaling 1 [K04694]
- SOCS3 (118848893): suppressor of cytokine signaling 3 [K04696]
- PIAS1 (118828269): E3 SUMO-protein ligase PIAS1 [K04706; EC 2.3.2.-]
- CBL (118837702): E3 ubiquitin-protein ligase CBL [K04707; EC 2.3.2.27]
- XIAP (118832613): E3 ubiquitin-protein ligase XIAP [K04725; EC 2.3.2.27]
- WWP2 (118842997): NEDD4-like E3 ubiquitin-protein ligase WWP2 [K05630; EC 2.3.2.26]
- ITCH (118841295): E3 ubiquitin-protein ligase Itchy [K05632; EC 2.3.2.26]
- WWP1 (118845204): NEDD4-like E3 ubiquitin-protein ligase WWP1 [K05633; EC 2.3.2.26]
- MDM2 (118851805): E3 ubiquitin-protein ligase Mdm2 [K06643; EC 2.3.2.27]
- RHOBTB1 (118828454): Rho-related BTB domain-containing protein 1/2 [K07868]
- RHOBTB2 (118841231): Rho-related BTB domain-containing protein 1/2 [K07868]
- MID1 (118838359): midline 1 [K08285; EC 2.3.2.27]
- STUB1 (118831582): STIP1 homology and U-box containing protein 1 [K09561; EC 2.3.2.27]
- PML (118828313): E3 SUMO-protein ligase PML [K10054; EC 2.3.2.-]
- FBXO2 (118838782): F-box protein 2 [K10099]
- DDB2 (118853234): DNA damage-binding protein 2 [K10140]
- COP1 (118848507): E3 ubiquitin-protein ligase RFWD2 [K10143; EC 2.3.2.27]
- RCHY1 (118854546): RING finger and CHY zinc finger domain-containing protein 1 [K10144; EC 2.3.2.27]
- FBXW7 (118853642): F-box and WD-40 domain protein 7 [K10260]
- FBXW8 (118857043): F-box and WD-40 domain protein 8 [K10264]
- 118832403: kelch-like protein 9 [K10447]
- KEAP1 (118828234): kelch-like protein 19 [K10456]
- ERCC8 (118834925): DNA excision repair protein ERCC-8 [K10570]
- DET1 (118830324): de-etiolated-1 [K10571]
- 118852697: de-etiolated-1 [K10571]
- UBE2A (118832790): ubiquitin-conjugating enzyme E2 A [K10573; EC 2.3.2.23]
- 118833858: ubiquitin-conjugating enzyme E2 B [K10574; EC 2.3.2.23]
- UBE2B (118841527): ubiquitin-conjugating enzyme E2 B [K10574; EC 2.3.2.23]
- 118827875: ubiquitin-conjugating enzyme E2 G1 [K10575; EC 2.3.2.23]
- UBE2G1 (118847608): ubiquitin-conjugating enzyme E2 G1 [K10575; EC 2.3.2.23]
- UBE2H (118850113): ubiquitin-conjugating enzyme E2 H [K10576; EC 2.3.2.23]
- UBE2I (118831032): ubiquitin-conjugating enzyme E2 I [K10577]
- UBE2J1 (118856690): ubiquitin-conjugating enzyme E2 J1 [K10578; EC 2.3.2.23]
- UBE2M (118835915): ubiquitin-conjugating enzyme E2 M [K10579; EC 2.3.2.34]
- UBE2O (118846668): ubiquitin-conjugating enzyme E2 O [K10581; EC 2.3.2.24]
- UBE2Q2 (118829003): ubiquitin-conjugating enzyme E2 Q [K10582; EC 2.3.2.23]
- UBE2QL1 (118842411): ubiquitin-conjugating enzyme E2 Q [K10582; EC 2.3.2.23]
- UBE2Q1 (118847436): ubiquitin-conjugating enzyme E2 Q [K10582; EC 2.3.2.23]
- UBE2S (118838907): ubiquitin-conjugating enzyme E2 S [K10583; EC 2.3.2.23]
- UBE2U (118845291): ubiquitin-conjugating enzyme E2 U [K10584; EC 2.3.2.23]
- UBE2Z (118847922): ubiquitin-conjugating enzyme E2 Z [K10585; EC 2.3.2.23]
- BIRC6 (118841869): baculoviral IAP repeat-containing protein 6 (apollon) [K10586; EC 2.3.2.23]
- UBE3A (118835792): ubiquitin-protein ligase E3 A [K10587; EC 2.3.2.26]
- UBE3B (118834338): ubiquitin-protein ligase E3 B [K10588; EC 2.3.2.26]
- UBE3C (118850570): ubiquitin-protein ligase E3 C [K10589; EC 2.3.2.26]
- TRIP12 (118846121): E3 ubiquitin-protein ligase TRIP12 [K10590; EC 2.3.2.26]
- NEDD4 (118828340): E3 ubiquitin-protein ligase NEDD4 [K10591; EC 2.3.2.26]
- HUWE1 (118832762): E3 ubiquitin-protein ligase HUWE1 [K10592; EC 2.3.2.26]
- 118833336: E3 ubiquitin-protein ligase HUWE1 [K10592; EC 2.3.2.26]
- UBR5 (118853913): E3 ubiquitin-protein ligase EDD1 [K10593; EC 2.3.2.26]
- HERC2 (118838000): E3 ubiquitin-protein ligase HERC2 [K10595; EC 2.3.2.26]
- UBE4A (118840064): ubiquitin conjugation factor E4 A [K10596; EC 2.3.2.27]
- UBE4B (118837420): ubiquitin conjugation factor E4 B [K10597; EC 2.3.2.27]
- PPIL2 (118834287): peptidyl-prolyl cis-trans isomerase-like 2 [K10598; EC 5.2.1.8]
- PRPF19 (118855383): pre-mRNA-processing factor 19 [K10599; EC 2.3.2.27]
- UBOX5 (118853330): U-box domain-containing protein 5 [K10600; EC 2.3.2.27]
- SYVN1 (118853518): E3 ubiquitin-protein ligase synoviolin [K10601; EC 2.3.2.27]
- NHLRC1 (118844923): E3 ubiquitin-protein ligase NHLRC1 [K10602; EC 2.3.2.27]
- AIRE (118846694): autoimmune regulator [K10603]
- MGRN1 (118830861): E3 ubiquitin-protein ligase MGRN1 [K10604; EC 2.3.2.27]
- BRCA1 (118848966): (RefSeq) breast cancer type 1 susceptibility protein [K10605; EC 2.3.2.27]
- FANCL (118844101): E3 ubiquitin-protein ligase FANCL [K10606; EC 2.3.2.27]
- TRIM32 (118843866): tripartite motif-containing protein 32 [K10607; EC 2.3.2.27]
- TRIM37 (118846218): tripartite motif-containing protein 37 [K10608; EC 2.3.2.27]
- CUL4B (118832615): cullin-4B isoform X1 [K10609]
- CUL4A (118845870): cullin-4A [K10609]
- 118855885: cullin 4 [K10609]
- DDB1 (118853123): DNA damage-binding protein 1 [K10610]
- RNF7 (118848482): RING-box protein 2 [K10611]
- CUL5 (118837604): cullin 5 [K10612]
- CUL7 (118858804): cullin 7 [K10613]
- HERC3 (118853146): E3 ubiquitin-protein ligase HERC3 [K10614; EC 2.3.2.26]
- HERC4 (118828067): E3 ubiquitin-protein ligase HERC4 [K10615; EC 2.3.2.26]
- SAE1 (118837706): ubiquitin-like 1-activating enzyme E1 A [K10684; EC 6.2.1.45]
- UBA2 (118843081): ubiquitin-like 1-activating enzyme E1 B [K10685; EC 6.2.1.45]
- UBA3 (118830878): NEDD8-activating enzyme E1 [K10686; EC 6.2.1.64]
- UBE2W (118832756): ubiquitin-conjugating enzyme E2 W [K10688; EC 2.3.2.23, 2.3.2.25]
- UBA7 (118831672): ubiquitin-activating enzyme E1-like [K10698; EC 6.2.1.45]
- UBA6 (118853143): ubiquitin-activating enzyme E1-like protein 2 [K10699; EC 6.2.1.45]
- ANAPC13 (118835566): anaphase-promoting complex subunit 13 [K12456]
- NEDD4L (118848628): E3 ubiquitin-protein ligase NEDD4-like [K13305; EC 2.3.2.26]
- BIRC7 (118840885): baculoviral IAP repeat-containing protein 7/8 [K16061]
- PIAS2 (118859165): E3 SUMO-protein ligase PIAS2 [K16063; EC 2.3.2.-]
- PIAS3 (118857115): E3 SUMO-protein ligase PIAS3 [K16064; EC 2.3.2.-]
- PIAS4 (118834028): E3 SUMO-protein ligase PIAS4 [K16065; EC 2.3.2.27]
- UBE2E3 (118838212): ubiquitin-conjugating enzyme E2 E [K20217; EC 2.3.2.23]
- UBE2E1 (118849576): ubiquitin-conjugating enzyme E2 E [K20217; EC 2.3.2.23]
- 118851517: ubiquitin-conjugating enzyme E2 E [K20217; EC 2.3.2.23]
- CBLB (118838626): E3 ubiquitin-protein ligase CBL-B [K22517; EC 2.3.2.27]
- CBLC (118835562): E3 ubiquitin-protein ligase CBL-C [K22518; EC 2.3.2.27]
- ANAPC15 (118835332): anaphase-promoting complex subunit 15 [K25228]
- ANAPC16 (118828208): anaphase-promoting complex subunit 16 [K25229]

This pathway is Ubiquitin mediated proteolysis - Trichosurus vulpecula (common brushtail).
KEGG pathway tvp04120
Class: Genetic Information Processing > Folding, sorting and degradation

Protein ubiquitination plays an important role in eukaryotic cellular processes. It mainly functions as a signal for 26S proteasome dependent protein degradation. The addition of ubiquitin to proteins being degraded is performed by a reaction cascade consisting of three enzymes, named E1 (ubiquitin activating enzyme), E2 (ubiquitin conjugating enzyme), and E3 (ubiquitin ligase). Each E3 has specificity to its substrate, or proteins to be targeted by ubiquitination. Many E3s are discovered in eukaryotes and they are classified into four types: HECT type, U-box type, single RING-finger type, and multi-subunit RING-finger type. Multi-subunit RING-finger E3s are exemplified by cullin-Rbx E3s and APC/C. They consist of a RING-finger-containing subunit (RBX1 or RBX2) that functions to bind E2s, a scaffold-like cullin molecule, adaptor proteins, and a target recognizing subunit that binds substrates.
